Solute transport > carrier-mediated transport > APC superfamily > NCS-2 family
Solanum lycopersicum, MapMan bin assignment (MapMan store resource 539)

Identifier: 24.2.3.3
Parent bin: Solute transport > carrier-mediated transport > APC superfamily
Child terms with annotated genes: Solute transport > carrier-mediated transport > APC superfamily > NCS-2 family > purine transporter (AZG) (2); Solute transport > carrier-mediated transport > APC superfamily > NCS-2 family > solute transporter (NAT) (13)

Solute transport > carrier-mediated transport > APC superfamily > NCS-2 family > purine transporter (AZG) (2):
- LOC101260123 (adenine/guanine permease AZG2)
- LOC101259342 (adenine/guanine permease AZG1)

Solute transport > carrier-mediated transport > APC superfamily > NCS-2 family > solute transporter (NAT) (13):
LOC101262753 LOC101260279 Solyc06g071330 LOC101262812 LOC101244150 Solyc04g077720 Per1 Solyc04g077730 LOC101244014 LOC101258041 LOC101248167 Solyc11g010690 LOC101264718
